Organism: Physcomitrium patens
Source: MapMan bin assignment (MapMan store resource 542)

Genes assigned to this bin (2):
- pp3c15_20620v3.1
- pp3c15_14890v3.1

MapMan bin: Cellular respiration > oxidative phosphorylation > NADH dehydrogenase complex > module Q (electron output) > component NQO6/PSST
Identifier: 2.4.1.2.3
Parent bin: Cellular respiration > oxidative phosphorylation > NADH dehydrogenase complex > module Q (electron output)
